Histidine metabolism in Vibrio nigripulchritudo SFn1
Subsystem of EMBL GEMs Vibrio nigripulchritudo SFn1, a genome-scale metabolic model of Vibrio nigripulchritudo SFn1. It holds 15 reactions and 16 genes.
The model file names no subsystems; reactions are grouped by the subsystem or pathway that their identifiers have in BiGG, VMH, KEGG or MetaCyc, so a group may be only a fragment of its pathway.

reaction | equation | compartment | EC | gene rule | PMID
Allantoate amidinohydrolase  reversible | Allantoate + H2O ⇌ (-)-Ureidoglycolate + Urea | cytosol | 3.5.3.4 | WP_049541507.1 | -
Phosphoribosylpyrophosphate synthetase | ATP + Alpha-D-Ribose 5-phosphate ⇌ AMP + H+ + 5-Phospho-alpha-D-ribose 1-diphosphate | cytosol | 2.7.6.1 | QMG91_RS04075 | -
ATP phosphoribosyltransferase | ATP + 5-Phospho-alpha-D-ribose 1-diphosphate → Diphosphate + 1-(5-Phosphoribosyl)-ATP | cytosol | 2.4.2.17 | hisG | -
Phosphoribosyl-ATP pyrophosphatase | H2O + 1-(5-Phosphoribosyl)-ATP → H+ + Diphosphate + 1-(5-Phosphoribosyl)-AMP | cytosol | 3.6.1.31 | WP_022551137.1 | -
Phosphoribosyl-AMP cyclohydrolase | H2O + 1-(5-Phosphoribosyl)-AMP → 1-(5-Phosphoribosyl)-5-[(5-phosphoribosylamino)methylideneamino]imidazole-4-carboxamide | cytosol | 3.5.4.19 | WP_022551137.1 | -
1-(5-phosphoribosyl)-5-[(5-phosphoribosylamino)methylideneamino)imidazole-4-carboxamide isomerase | 1-(5-Phosphoribosyl)-5-[(5-phosphoribosylamino)methylideneamino]imidazole-4-carboxamide ⇌ 5-[(5-phospho-1-deoxyribulos-1-ylamino)methylideneamino]-1-(5-phosphoribosyl)imidazole-4-carboxamide | cytosol | 5.3.1.16 | WP_022551138.1 | -
Imidazole-glycerol-3-phosphate synthase | L-Glutamine + 5-[(5-phospho-1-deoxyribulos-1-ylamino)methylideneamino]-1-(5-phosphoribosyl)imidazole-4-carboxamide → 5-Amino-1-(5-Phospho-D-ribosyl)imidazole-4-carboxamide + D-erythro-1-(Imidazol-4-yl)glycerol 3-phosphate + L-Glutamate + H+ | cytosol | 4.1.3.- | hisF and hisH | -
Imidazoleglycerol-phosphate dehydratase | D-erythro-1-(Imidazol-4-yl)glycerol 3-phosphate → H2O + 3-(Imidazol-4-yl)-2-oxopropyl phosphate | cytosol | 4.2.1.19 | WP_022551140.1 | -
Histidinol-phosphate transaminase | L-Glutamate + 3-(Imidazol-4-yl)-2-oxopropyl phosphate → 2-Oxoglutarate + L-Histidinol phosphate | cytosol | 2.6.1.9 | WP_022551141.1 | -
Histidinol-phosphatase | H2O + L-Histidinol phosphate → L-Histidinol + Phosphate | cytosol | 3.1.3.15 | WP_022551140.1 | -
Histidinol dehydrogenase | H2O + L-Histidinol + 2 NAD+ → 3 H+ + L-Histidine + 2 NADH | cytosol | 1.1.1.23 | WP_022550879.1 or hisD or WP_038199887.1 | -
Histidase r | L-Histidine → Ammonium + Urocanate | cytosol | 4.3.1.3 | WP_022550291.1 | -
Urocanase | H2O + Urocanate → 4-Imidazolone-5-propanoate | cytosol | 4.2.1.49 | WP_022550292.1 | -
Imidazolonepropionase | H2O + 4-Imidazolone-5-propanoate → H+ + N-Formimidoyl-L-glutamate | cytosol | 3.5.2.7 | WP_022550294.1 | -
Formimidoylglutamase | H+ + H2O + N-Formimidoyl-L-glutamate → L-Glutamate + Formamide | cytosol | 3.5.3.8 | WP_038199634.1 | -

Genes: WP_049541507.1, hisG, WP_038199634.1, WP_022550291.1, WP_022550879.1, hisD, WP_038199887.1, WP_022551140.1, WP_022551141.1, hisF, hisH, WP_022550294.1, WP_022551137.1, WP_022551138.1, QMG91_RS04075, WP_022550292.1